A KEGG organism pathway
Organism: Candidatus Mycoplasma haematominutum (Prokaryotes > Bacteria > Mycoplasmatota > Mycoplasma)
Projected from a reference pathway through KEGG orthologs, so not all of it need apply to this organism.

Genes:
* rpsB (MHM_01490): ribosomal protein S2 [K02967]
* rpsC (MHM_02010): ribosomal protein S3 [K02982]
* rpsD (MHM_01810): ribosomal protein S4 [K02986]
* rpsE (MHM_02120): ribosomal protein S5 [K02988]
* rpsF (MHM_00150): ribosomal protein S6 [K02990]
* rpsG (MHM_02410): ribosomal protein S7 [K02992]
* rpsH (MHM_02090): ribosomal protein S8 [K02994]
* rpsI (MHM_01890): ribosomal protein S9 [K02996]
* rpsJ (MHM_01930): ribosomal protein S10 [K02946]
* rpsK (MHM_02200): ribosomal protein S11 [K02948]
* rpsL (MHM_02400): ribosomal protein S12 [K02950]
* rpsM (MHM_02190): ribosomal protein S13 [K02952]
* rpsN (MHM_02080): ribosomal protein S14 [K02954]
* rpsO (MHM_00680): ribosomal protein S15 [K02956]
* rpsP (MHM_02250): ribosomal protein S16 [K02959]
* rpsQ (MHM_02040): ribosomal protein S17 [K02961]
* rpsR (MHM_00170): ribosomal protein S18 [K02963]
* rpsS (MHM_01990): ribosomal protein S19 [K02965]
* rpsT (MHM_02680): ribosomal protein S20 [K02968]
* rplA (MHM_00710): ribosomal protein L1 [K02863]
* rplB (MHM_01980): ribosomal protein L2 [K02886]
* rplC (MHM_01940): ribosomal protein L3 [K02906]
* rplD (MHM_01950): ribosomal protein L4 [K02926]
* rplE (MHM_02070): ribosomal protein L5 [K02931]
* rplF (MHM_02100): ribosomal protein L6 [K02933]
* rplL (MHM_01920): ribosomal protein L7/L12 [K02935]
* rplJ (MHM_01910): ribosomal protein L10 [K02864]
* rplK (MHM_00700): ribosomal protein L11 [K02867]
* rplM (MHM_02990): ribosomal protein L13 [K02871]
* rplN (MHM_02050): ribosomal protein L14 [K02874]
* rplO (MHM_02130): ribosomal protein L15 [K02876]
* rplP (MHM_02020): ribosomal protein L16 [K02878]
* rplQ (MHM_02300): ribosomal protein L17 [K02879]
* rplR (MHM_02110): ribosomal protein L18 [K02881]
* rplS (MHM_02270): ribosomal protein L19 [K02884]
* rplT (MHM_04070): ribosomal protein L20 [K02887]
* rplU (MHM_01870): ribosomal protein L21 [K02888]
* rplV (MHM_02000): ribosomal protein L22 [K02890]
* rplW (MHM_01960): ribosomal protein L23 [K02892]
* rplX (MHM_02060): ribosomal protein L24 [K02895]
* rpmA (MHM_00690): ribosomal protein L27 [K02899]
* rpmB (MHM_01800): ribosomal protein L28 [K02902]
* rpmC (MHM_02030): ribosomal protein L29 [K02904]
* rpmE (MHM_05330): ribosomal protein L31 [K02909]
* rpmF (MHM_01630): ribosomal protein L32 [K02911]
* rpmG (MHM_05160): ribosomal protein L33 [K02913]
* rpmH (MHM_05470): ribosomal protein L34 [K02914]
* rpmI (MHM_04080): ribosomal protein L35 [K02916]
* rpmJ (MHM_02180): ribosomal protein L36 [K02919]
* 16S_rRNA (MHM_r00010): 16S ribosomal RNA [K01977]
* 23S_&_5S_rRNA (MHM_r00020): 23S & 5S ribosomal RNA [K01980]

Name of this pathway: Ribosome - Candidatus Mycoplasma haematominutum
KEGG pathway mhb03010
Class: Genetic Information Processing > Translation
